Beta-ketoadipate pathway in Arsenicicoccus cauae

Class: Aromatic compound metabolism. Proteins placed by automatic annotation (unreviewed entries).

Sub-pathway: 5-oxo-4,5-dihydro-2-furylacetate from catechol
Step 3 of 3: muconolactone Delta-isomerase (EC 5.3.3.4). Genes: catC (GGG17_05835, A0A6I3ICP7)
  (S)-muconolactone = (4,5-dihydro-5-oxofuran-2-yl)-acetate [RHEA:12348]
